Pyruvate metabolism - Staphylococcus pettenkoferi
KEGG pathway spet00620
Organism: Staphylococcus pettenkoferi (Prokaryotes > Bacteria > Bacilli > Staphylococcus)
The steps and any description are KEGG's general ones. This genome's genes are matched to them by orthology.
Class: Metabolism > Carbohydrate metabolism

Pyruvate oxidation, pyruvate => acetyl-CoA (module M00307, complete in this genome)
Step 1: Pyruvate + Thiamin diphosphate => 2-(alpha-Hydroxyethyl)thiamine diphosphate. Pyruvate + Thiamin diphosphate <=> 2-(alpha-Hydroxyethyl)thiamine diphosphate + CO2 (R00014, EC 1.2.4.1). Catalysed by pyruvate dehydrogenase E1 component subunit alpha: pdhA (CEP67_00300); pyruvate dehydrogenase E1 component subunit beta: CEP67_00305.
Step 2: 2-(alpha-Hydroxyethyl)thiamine diphosphate + Enzyme N6-(lipoyl)lysine <=> [Dihydrolipoyllysine-residue acetyltransferase] S-acetyldihydrolipoyllysine + Thiamin diphosphate (R03270, EC 1.2.4.1). Catalysed by pyruvate dehydrogenase E1 component subunit alpha: pdhA; pyruvate dehydrogenase E1 component subunit beta: CEP67_00305.
Step 3: [Dihydrolipoyllysine-residue acetyltransferase] S-acetyldihydrolipoyllysine <=> Acetyl-CoA + Enzyme N6-(dihydrolipoyl)lysine. Acetyl-CoA + Enzyme N6-(dihydrolipoyl)lysine <=> CoA + [Dihydrolipoyllysine-residue acetyltransferase] S-acetyldihydrolipoyllysine (R02569, EC 2.3.1.12). Catalysed by pyruvate dehydrogenase E2 component (dihydrolipoyllysine-residue acetyltransferase): CEP67_00310.
* Alternative to steps 1-3: Pyruvate => Acetyl-CoA. Pyruvate + CoA + NAD+ <=> Acetyl-CoA + CO2 + NADH + H+ (R00209, EC 1.2.1.104). Catalysed by pyruvate dehydrogenase E1 component subunit alpha: pdhA; pyruvate dehydrogenase E1 component subunit beta: CEP67_00305; dihydrolipoyl dehydrogenase: lpdA (CEP67_00315), lpdA (CEP67_02075); pyruvate dehydrogenase E2 component (dihydrolipoyllysine-residue acetyltransferase): CEP67_00310. Alternatively: 2 Reduced ferredoxin + Acetyl-CoA + CO2 + 2 H+ <=> 2 Oxidized ferredoxin + Pyruvate + CoA (R01196, EC 1.2.7.11). Catalysed by 2-oxoglutarate/2-oxoacid ferredoxin oxidoreductase subunit alpha: CEP67_01130; 2-oxoglutarate/2-oxoacid ferredoxin oxidoreductase subunit beta: CEP67_01135.
Step 4: Enzyme N6-(dihydrolipoyl)lysine <=> Enzyme N6-(lipoyl)lysine. Enzyme N6-(dihydrolipoyl)lysine + NAD+ <=> Enzyme N6-(lipoyl)lysine + NADH + H+ (R07618, EC 1.8.1.4). Catalysed by dihydrolipoyl dehydrogenase: lpdA.

Phosphate acetyltransferase-acetate kinase pathway, acetyl-CoA => acetate (module M00579, complete in this genome)
Step 1: Acetyl-CoA <=> Acetyl phosphate. Acetyl-CoA + Orthophosphate <=> CoA + Acetyl phosphate (R00230, EC 2.3.1.8). Catalysed by phosphate acetyltransferase: pta (CEP67_09945).
Step 2: Acetyl phosphate <=> Acetate. ATP + Acetate <=> ADP + Acetyl phosphate (R00315, EC 2.7.2.1). Catalysed by acetate kinase: CEP67_03015.

Further reactions
* Oxaloacetate <=> (S)-Malate. (S)-Malate + NAD+ <=> Oxaloacetate + NADH + H+ (R00342, EC 1.1.1.37). Catalysed by malate dehydrogenase: mdh (CEP67_02605).
* Phosphoenolpyruvate => Pyruvate. ATP + Pyruvate <=> ADP + Phosphoenolpyruvate (R00200, EC 2.7.1.40). Catalysed by pyruvate kinase: pyk (CEP67_02945).
* Pyruvate => Acetyl phosphate. Pyruvate + Orthophosphate + Oxygen <=> Acetyl phosphate + Hydrogen peroxide + CO2 (R00207, EC 1.2.3.3). Catalysed by pyruvate oxidase: CEP67_06580.
* Acetyl phosphate => Acetate. Acetyl phosphate + H2O <=> Acetate + Orthophosphate (R00317, EC 3.6.1.7). Catalysed by acylphosphatase: CEP67_01605.
* Acetate <=> Acetyl adenylate. ATP + Acetate <=> Diphosphate + Acetyl adenylate (R00316, EC 6.2.1.1). Catalysed by acetyl-CoA synthetase: CEP67_03110, CEP67_07265.
* Acetyl adenylate <=> Acetyl-CoA. Acetyl adenylate + CoA <=> AMP + Acetyl-CoA (R00236, EC 6.2.1.1). Catalysed by acetyl-CoA synthetase: CEP67_03110, CEP67_07265.
* Acetyl-CoA => Acetoacetyl-CoA. 2 Acetyl-CoA <=> CoA + Acetoacetyl-CoA (R00238, EC 2.3.1.9). Catalysed by acetyl-CoA C-acetyltransferase: CEP67_06615, CEP67_09880.
* (S)-Malate <=> Pyruvate. (S)-Malate + NAD+ <=> Pyruvate + CO2 + NADH + H+ (R00214, EC 1.1.1.38). Catalysed by malate dehydrogenase (oxaloacetate-decarboxylating): CEP67_02965.
* Acetyl-CoA => Malonyl-CoA. ATP + Acetyl-CoA + HCO3- <=> ADP + Orthophosphate + Malonyl-CoA (R00742, EC 6.4.1.2). Catalysed by acetyl-CoA carboxylase, biotin carboxylase subunit: accC (CEP67_02110), CEP67_02500; acetyl-CoA carboxylase carboxyl transferase subunit alpha: CEP67_02955; acetyl-CoA carboxylase carboxyl transferase subunit beta: CEP67_02960; acetyl-CoA carboxylase biotin carboxyl carrier protein: accB (CEP67_02115), CEP67_02505.
* Acetyl-CoA => alpha-Isopropylmalate. alpha-Isopropylmalate + CoA <=> Acetyl-CoA + 3-Methyl-2-oxobutanoic acid + H2O (R01213, EC 2.3.3.13). Catalysed by 2-isopropylmalate synthase: CEP67_04275.
* (R)-Lactate <=> Pyruvate. (R)-Lactate + NAD+ <=> Pyruvate + NADH + H+ (R00704, EC 1.1.1.28). Catalysed by D-lactate dehydrogenase: CEP67_06735.
* Oxaloacetate <=> Phosphoenolpyruvate. ATP + Oxaloacetate <=> ADP + Phosphoenolpyruvate + CO2 (R00341, EC 4.1.1.49). Catalysed by phosphoenolpyruvate carboxykinase (ATP): pckA (CEP67_03355).
* Phosphoenolpyruvate => Pyruvate. Nucleoside triphosphate + Pyruvate <=> NDP + Phosphoenolpyruvate (R02320, EC 2.7.1.40). Catalysed by pyruvate kinase: pyk.
* (S)-Malate <=> Fumarate. (S)-Malate <=> Fumarate + H2O (R01082, EC 4.2.1.2). Catalysed by fumarate hydratase, class II: fumC (CEP67_03550).
* (S)-Malate <=> Oxaloacetate. (S)-Malate + FAD <=> Oxaloacetate + FADH2 (R01257, EC 1.1.5.4). Catalysed by malate dehydrogenase (quinone): mqo (CEP67_05740), mqo (CEP67_07260).
* (S)-Lactate <=> Pyruvate. (S)-Lactate + NAD+ <=> Pyruvate + NADH + H+ (R00703, EC 1.1.1.27). Catalysed by L-lactate dehydrogenase: CEP67_03250, CEP67_09690.
* Acetaldehyde <=> Acetate. Acetaldehyde + NAD+ + H2O <=> Acetate + NADH + H+ (R00710, EC 1.2.1.3). Catalysed by aldehyde dehydrogenase (NAD+): CEP67_04635, CEP67_11725.
* (R)-S-Lactoylglutathione => (R)-Lactate. (R)-S-Lactoylglutathione + H2O <=> Glutathione + (R)-Lactate (R01736, EC 3.1.2.6). Catalysed by hydroxyacylglutathione hydrolase: CEP67_02200.

Other genes on the map
* CEP67_11690: FAA hydrolase family protein [K29029; EC 5.3.2.2]

Modules complete in this genome
* Phosphate acetyltransferase-acetate kinase pathway, acetyl-CoA => acetate (M00579)
* Pyruvate oxidation, pyruvate => acetyl-CoA (M00307)
